Organism: [Actinobacillus] rossii. Proteins placed by automatic annotation (unreviewed entries).

Member: cysteine desulfurase (EC 2.8.1.7). Genes: iscS (NCTC10801_01386, A0A380TSS6)
  (sulfur carrier)-H + L-cysteine = (sulfur carrier)-SH + L-alanine [RHEA:43892]

Pathway: iron-sulfur cluster biosynthesis (cofactor biosynthesis) in [Actinobacillus] rossii.
